Clusters of the STRING functional association network
Organism: Ornithorhynchus anatinus

Mannose type O-glycan biosynthesis, and Xylosyltransferase activity: EOGT, B3GALNT2, B4GAT1, FKTN, F6PGN6_ORNAN, POFUT1, LARGE1, F6X5W7_ORNAN, RXYLT1, POMK, POMGNT2, POMT2, POGLUT2, XXYLT1, POMT1, LARGE2, F7CEA6_ORNAN
Mannose type O-glycan biosynthesis, and ILEI/PANDER domain: B3GALNT2, B4GAT1, FKTN, F6PGN6_ORNAN, LARGE1, F6X5W7_ORNAN, RXYLT1, POMK, POMGNT2, POMT2, POMT1, LARGE2
Mixed, incl. Dolichyl-phosphate-mannose-protein mannosyltransferase  , and Glycosyltransferase 61: B3GALNT2, FKTN, POMK, POMGNT2, POMT2, POMT1
Mixed, incl. Cornifin (SPRR) family, and Putrescine transport: FAM3C, KLF2, ATP13A3, TGM3, K7E6J6_ORNAN
Mixed, incl. CLASP N terminal, and Domain of unknown function DUF3456: F7DH94_ORNAN, F6TYU2_ORNAN, F6X822_ORNAN, CRELD1, SDF2L1
Mixed, incl. Glycosyl hydrolases family 31 , and Nucleotide diphosphatase activity: F7CVQ0_ORNAN, CA5A, F6Q8B4_ORNAN, F7FUK7_ORNAN, GAA, GPR87, F7CQ85_ORNAN, F7BY09_ORNAN, RSRC2, GBA3, ZDHHC3, TGM4, MYORG, ELF5, KCNS1, WFDC5, HNMT, SUSD2, ENPP4, ENPP5, F7CAE3_ORNAN, F6YZG0_ORNAN, ENPP1, F6SKU7_ORNAN, F7E3V7_ORNAN, F7DF32_ORNAN, F7DVK2_ORNAN, GPNMB, F6PTT1_ORNAN, SI, PRKCSH, F6V594_ORNAN, GNPTAB, ENPP2, F6PGT0_ORNAN, F6S0K3_ORNAN, F6RIC6_ORNAN, K7E8C4_ORNAN, K7E8N7_ORNAN, K7E8Y7_ORNAN, K7E933_ORNAN, ENSOANP00000030102, K7E9B6_ORNAN, K7EAG5_ORNAN, K7EAM1_ORNAN, K7EAV1_ORNAN, K7EC55_ORNAN, K7EDA0_ORNAN, K7EFM7_ORNAN, K7EG98_ORNAN, K7EGA9_ORNAN, K7EGE6_ORNAN
Mixed, incl. Glycosyl hydrolases family 31 , and Phosphodiesterase I activity: F7CVQ0_ORNAN, CA5A, F6Q8B4_ORNAN, F7FUK7_ORNAN, GAA, F7CQ85_ORNAN, RSRC2, GBA3, MYORG, ENPP4, ENPP5, F7CAE3_ORNAN, F6YZG0_ORNAN, ENPP1, F6SKU7_ORNAN, F7DF32_ORNAN, F7DVK2_ORNAN, F6PTT1_ORNAN, SI, PRKCSH, F6V594_ORNAN, GNPTAB, ENPP2, F6PGT0_ORNAN, F6S0K3_ORNAN, F6RIC6_ORNAN, K7E8C4_ORNAN, K7E8N7_ORNAN, K7E8Y7_ORNAN, K7E933_ORNAN, ENSOANP00000030102, K7E9B6_ORNAN, K7EAG5_ORNAN, K7EAM1_ORNAN, K7EAV1_ORNAN, K7EC55_ORNAN, K7EDA0_ORNAN, K7EG98_ORNAN, K7EGA9_ORNAN, K7EGE6_ORNAN
Glycosyl hydrolases family 31 , and Glucosidase activity: F6Q8B4_ORNAN, F7FUK7_ORNAN, GAA, F7CQ85_ORNAN, RSRC2, GBA3, MYORG, F7DF32_ORNAN, F7DVK2_ORNAN, F6PTT1_ORNAN, SI, PRKCSH, K7E8Y7_ORNAN, K7E933_ORNAN, K7EAG5_ORNAN, K7EAM1_ORNAN, K7EAV1_ORNAN, K7EC55_ORNAN, K7EGA9_ORNAN, K7EGE6_ORNAN
Glycoside hydrolase family 31, and Small acidic protein family: F6Q8B4_ORNAN, F7FUK7_ORNAN, F7CQ85_ORNAN, RSRC2, GBA3, MYORG, F7DF32_ORNAN, F6PTT1_ORNAN, SI, PRKCSH, K7E933_ORNAN, K7EC55_ORNAN
Galactose mutarotase, N-terminal barrel, and Glycoside hydrolase family 1, active site: F6Q8B4_ORNAN, F7CQ85_ORNAN, GBA3, F7DF32_ORNAN, SI, K7E933_ORNAN, K7EC55_ORNAN
Glycoside hydrolase family 31, and Small acidic protein family: F7FUK7_ORNAN, RSRC2, MYORG, F6PTT1_ORNAN, PRKCSH
Glycosyl hydrolases family 31: F7DVK2_ORNAN, K7E8Y7_ORNAN, K7EAG5_ORNAN, K7EAM1_ORNAN, K7EGE6_ORNAN
Phosphodiesterase I activity, and Type I phosphodiesterase/nucleotide pyrophosphatase/phosphate transferase: F7CVQ0_ORNAN, CA5A, ENPP4, ENPP5, F6YZG0_ORNAN, ENPP1, F6SKU7_ORNAN, ENPP2, F6PGT0_ORNAN, F6S0K3_ORNAN, K7E8N7_ORNAN, K7EDA0_ORNAN
Phosphodiesterase I activity: F6YZG0_ORNAN, ENPP1, F6SKU7_ORNAN, ENPP2, F6PGT0_ORNAN, K7E8N7_ORNAN
Mixed, incl. Copper amine oxidase, enzyme domain, and AMOP domain: GPR87, F7BY09_ORNAN, ZDHHC3, TGM4, ELF5, KCNS1, WFDC5, HNMT, SUSD2, F7E3V7_ORNAN, GPNMB, K7EFM7_ORNAN
Response to azide, and Transglutaminase, active site: ZDHHC3, TGM4, KCNS1, F7E3V7_ORNAN, K7EFM7_ORNAN
Glycosphingolipid biosynthesis - lacto and neolacto series, and Glycosphingolipid biosynthesis - ganglio series: ST3GAL5, F7E867_ORNAN, F7F561_ORNAN, N4BP1, B3GNT10, ST6GAL1, CHIT1, B3GNT3, F7E1C5_ORNAN, B4GALT1, B3GALT2, NAGA, CASD1, GM2A, F6Q029_ORNAN, B4GALT6, GCNT3, B3GNT4, B3GALT5, ST6GALNAC6, GBGT1, B3GALT1, FUT9, A4GALT, B3GALNT1, B3GNT5, ST3GAL1, FUT7, F6V1U3_ORNAN, ST6GAL2, SLC35A2, F7A3G4_ORNAN, F7BIY0_ORNAN, B3GNT2, ST6GALNAC4, HEXA, ST8SIA5, GCNT4, HEXB, B4GALT2, F7EDE5_ORNAN, ST3GAL6, F6RIW8_ORNAN, K7E784_ORNAN, K7E7G0_ORNAN, ST3GAL3, SIAE, K7EC79_ORNAN, K7EFR2_ORNAN, K7EHC9_ORNAN
Glycosphingolipid biosynthesis - lacto and neolacto series, and Glycolipid catabolic process: ST3GAL5, F7E867_ORNAN, F7F561_ORNAN, N4BP1, B3GNT10, ST6GAL1, CHIT1, B3GNT3, F7E1C5_ORNAN, B4GALT1, B3GALT2, NAGA, GM2A, F6Q029_ORNAN, B4GALT6, B3GNT4, B3GALT5, GBGT1, B3GALT1, FUT9, A4GALT, B3GALNT1, B3GNT5, FUT7, F6V1U3_ORNAN, ST6GAL2, SLC35A2, B3GNT2, HEXA, HEXB, B4GALT2, F7EDE5_ORNAN, ST3GAL6, F6RIW8_ORNAN, K7E784_ORNAN, ST3GAL3, K7EC79_ORNAN, K7EFR2_ORNAN, K7EHC9_ORNAN
Glycosphingolipid biosynthesis - lacto and neolacto series, and Beta-galactoside alpha-2,6-sialyltransferase activity: ST3GAL5, F7E867_ORNAN, F7F561_ORNAN, N4BP1, B3GNT10, ST6GAL1, B3GNT3, F7E1C5_ORNAN, B4GALT1, B3GALT2, F6Q029_ORNAN, B4GALT6, B3GNT4, B3GALT1, FUT9, B3GNT5, FUT7, F6V1U3_ORNAN, ST6GAL2, SLC35A2, B3GNT2, B4GALT2, F7EDE5_ORNAN, ST3GAL6, ST3GAL3, K7EHC9_ORNAN
Glycosphingolipid biosynthesis - lacto and neolacto series: F7F561_ORNAN, B3GNT10, ST6GAL1, B3GNT3, F7E1C5_ORNAN, B4GALT1, B3GALT2, F6Q029_ORNAN, B3GNT4, B3GALT1, FUT9, B3GNT5, ST6GAL2, B3GNT2, B4GALT2, F7EDE5_ORNAN, ST3GAL6, ST3GAL3, K7EHC9_ORNAN
Glycosphingolipid biosynthesis - lacto and neolacto series: F7F561_ORNAN, ST6GAL1, B3GNT3, F7E1C5_ORNAN, B4GALT1, F6Q029_ORNAN, B3GNT4, FUT9, ST6GAL2, B3GNT2, B4GALT2, ST3GAL6, ST3GAL3, K7EHC9_ORNAN
Glycosphingolipid biosynthesis - lacto and neolacto series: B3GNT3, F7E1C5_ORNAN, FUT9, B3GNT2, ST3GAL6, K7EHC9_ORNAN
Beta-galactoside alpha-2,6-sialyltransferase activity, and Glycosaminoglycan biosynthesis - keratan sulfate: ST6GAL1, B4GALT1, ST6GAL2, B4GALT2, ST3GAL3
Galactosyltransferase: B3GNT10, B3GALT2, B3GALT1, B3GNT5, F7EDE5_ORNAN
Glycosphingolipid biosynthesis - globo and isoglobo series, and Chitin metabolic process: CHIT1, NAGA, GM2A, B3GALT5, GBGT1, A4GALT, B3GALNT1, HEXA, HEXB, F6RIW8_ORNAN, K7E784_ORNAN, K7EC79_ORNAN, K7EFR2_ORNAN
Ganglioside catabolic process, and Glycosyl hydrolases family 18: GM2A, HEXA, HEXB, F6RIW8_ORNAN, K7EC79_ORNAN, K7EFR2_ORNAN
Glycosphingolipid biosynthesis - globo and isoglobo series: NAGA, B3GALT5, GBGT1, A4GALT, B3GALNT1, K7E784_ORNAN
Mixed, incl. Small interfering RNA (siRNA) biogenesis, and Post-transcriptional silencing by small RNAs: F7F022_ORNAN, AGO3, AGO1, AGO4, F6SFQ2_ORNAN, TSN, F7AG93_ORNAN, SLC7A2, TNRC6B-2, ZNFX1, F6XDM8_ORNAN, AGO2, TNRC6A, F6WLD7_ORNAN, F6Y9U8_ORNAN, DICER1, ADARB1, TSNAX, F7G9J6_ORNAN, F7G9I3_ORNAN, TNRC6B, STAU2, DGCR8, ADAR, K7EAB1_ORNAN, K7EBZ7_ORNAN, ENSOANP00000032946
Mixed, incl. Glycosphingolipid biosynthesis - ganglio series, and Sialate O-acetylesterase activity: CASD1, GCNT3, ST6GALNAC6, ST3GAL1, F7A3G4_ORNAN, F7BIY0_ORNAN, ST6GALNAC4, ST8SIA5, GCNT4, K7E7G0_ORNAN, SIAE
Mixed, incl. Small interfering RNA (siRNA) biogenesis, and TNRC6-PABC binding domain: F7F022_ORNAN, AGO3, AGO1, AGO4, F6SFQ2_ORNAN, TSN, F7AG93_ORNAN, TNRC6B-2, AGO2, TNRC6A, F6WLD7_ORNAN, F6Y9U8_ORNAN, DICER1, TSNAX, F7G9J6_ORNAN, F7G9I3_ORNAN, TNRC6B, STAU2, DGCR8, K7EAB1_ORNAN, K7EBZ7_ORNAN, ENSOANP00000032946
Glycosphingolipid biosynthesis - ganglio series, and beta-1,3-galactosyl-O-glycosyl-glycoprotein beta-1,6-N-acetylglucosaminyltransferase activity: GCNT3, ST6GALNAC6, ST3GAL1, ST6GALNAC4, ST8SIA5, GCNT4
Mixed, incl. N-glycan processing, and Mannosyl-glycoprotein endo-beta-N-acetylglucosaminidase activity: SLC35A1, FUT8, MAN1A2, MGAT3, F7CRJ4_ORNAN, MGAT4A, MAN1A1, FRA10AC1, F7G2I4_ORNAN, F7A8H5_ORNAN, MAN2A1, F7FA42_ORNAN, MGAT4B, MGAT2, F6VLK7_ORNAN, F6VLJ8_ORNAN, SPPL3, F7EEE2_ORNAN, F7CEY6_ORNAN, MAN2A2, F7EZ97_ORNAN, K7E7C8_ORNAN, MAN2C1, K7E886_ORNAN, K7E932_ORNAN, K7ECC4_ORNAN, K7EF60_ORNAN
N-glycan processing, and Monosialoganglioside sialyltransferase activity: SLC35A1, FUT8, MAN1A2, MGAT3, MGAT4A, MAN1A1, F7G2I4_ORNAN, MAN2A1, F7FA42_ORNAN, MGAT4B, MGAT2, SPPL3, F7EEE2_ORNAN, F7CEY6_ORNAN, MAN2A2, F7EZ97_ORNAN, K7E7C8_ORNAN, K7E886_ORNAN, K7E932_ORNAN, K7EF60_ORNAN
alpha-(1->6)-fucosyltransferase activity, and Glycosyl hydrolases family 38 C-terminal domain 1: FUT8, MAN2A1, MGAT2, MAN2A2, K7E7C8_ORNAN, K7E886_ORNAN, K7E932_ORNAN, K7EF60_ORNAN
MicroRNA (miRNA) biogenesis, and Anterograde dendritic transport of messenger ribonucleoprotein complex: F7F022_ORNAN, AGO3, AGO1, AGO4, AGO2, TNRC6A, F6WLD7_ORNAN, F6Y9U8_ORNAN, DICER1, F7G9J6_ORNAN, F7G9I3_ORNAN, STAU2, DGCR8, K7EAB1_ORNAN, K7EBZ7_ORNAN, ENSOANP00000032946
Progressive trimming of alpha-1,2-linked mannose residues from Man9/8/7GlcNAc2 to produce Man5GlcNAc2, and Nucleotide-sugar transporter: SLC35A1, MAN1A2, MAN1A1, SPPL3, F7EEE2_ORNAN, F7CEY6_ORNAN
MicroRNA (miRNA) biogenesis, and Anterograde dendritic transport of messenger ribonucleoprotein complex: AGO3, AGO1, AGO2, F6WLD7_ORNAN, DICER1, F7G9J6_ORNAN, F7G9I3_ORNAN, STAU2, DGCR8, K7EAB1_ORNAN, ENSOANP00000032946
Mannosyl-glycoprotein endo-beta-N-acetylglucosaminidase activity, and Glycosyl hydrolase family 47: F7A8H5_ORNAN, F6VLK7_ORNAN, F6VLJ8_ORNAN, MAN2C1, K7ECC4_ORNAN
alpha-(1->3)-fucosyltransferase activity, and Response to interleukin-13: F7B7U9_ORNAN, F7FSD7_ORNAN, F6TY16_ORNAN, FUT10, FUT2, LRRC9
RISC-loading complex: AGO3, AGO1, AGO2, F6WLD7_ORNAN, DICER1, ENSOANP00000032946
